Pyruvate metabolism - Priestia sp. MF3
KEGG pathway prie00620
Organism: Priestia sp. MF3 (Prokaryotes > Bacteria > Bacilli > Priestia)
Genes are placed on KEGG's reference pathway by orthology. The organism may not use every step.
Only part of this genome's gene assignments is listed here.
Class: Metabolism > Carbohydrate metabolism

## Reactions
Enzyme N6-(dihydrolipoyl)lysine <=> Enzyme N6-(lipoyl)lysine. Enzyme N6-(dihydrolipoyl)lysine + NAD+ <=> Enzyme N6-(lipoyl)lysine + NADH + H+ (R07618, EC 1.8.1.4). Catalysed by dihydrolipoyl dehydrogenase: lpdA (ACN5XJ_06865), lpdA (ACN5XJ_09410), lpdA (ACN5XJ_22055).
Phosphoenolpyruvate => Oxaloacetate. Orthophosphate + Oxaloacetate <=> H2O + Phosphoenolpyruvate + CO2 (R00345, EC 4.1.1.31). Catalysed by phosphoenolpyruvate carboxylase: ppc (ACN5XJ_04160).
Acetyl-CoA <=> Acetyl phosphate. Acetyl-CoA + Orthophosphate <=> CoA + Acetyl phosphate (R00230, EC 2.3.1.8). Catalysed by phosphate acetyltransferase: pta (ACN5XJ_25915).
Acetate <=> Acetyl adenylate. ATP + Acetate <=> Diphosphate + Acetyl adenylate (R00316, EC 6.2.1.1). Catalysed by acetyl-CoA synthetase: mbcS (ACN5XJ_12200), acsA (ACN5XJ_23930).
Acetyl adenylate <=> Acetyl-CoA. Acetyl adenylate + CoA <=> AMP + Acetyl-CoA (R00236, EC 6.2.1.1). Catalysed by acetyl-CoA synthetase: mbcS, acsA.
Pyruvate => Oxaloacetate. ATP + Pyruvate + HCO3- <=> ADP + Orthophosphate + Oxaloacetate (R00344, EC 6.4.1.1). Catalysed by pyruvate carboxylase: pyc (ACN5XJ_06970).
Acetyl-CoA => Malonyl-CoA. ATP + Acetyl-CoA + HCO3- <=> ADP + Orthophosphate + Malonyl-CoA (R00742, EC 6.4.1.2). Catalysed by acetyl-CoA carboxylase carboxyl transferase subunit beta: accD (ACN5XJ_23750).
Acetyl-CoA => alpha-Isopropylmalate. alpha-Isopropylmalate + CoA <=> Acetyl-CoA + 3-Methyl-2-oxobutanoic acid + H2O (R01213, EC 2.3.3.13). Catalysed by 2-isopropylmalate synthase: ACN5XJ_23355.
(S)-Malate <=> Fumarate. (S)-Malate <=> Fumarate + H2O (R01082, EC 4.2.1.2). Catalysed by fumarate hydratase, class II: fumC (ACN5XJ_11560).
Methylglyoxal => Pyruvate. Methylglyoxal + NAD+ + H2O <=> Pyruvate + NADH + H+ (R00203, EC 1.2.1.22). Catalysed by lactaldehyde dehydrogenase / glycolaldehyde dehydrogenase: aldA (ACN5XJ_11195).
(S)-Lactaldehyde => (S)-Lactate. (S)-Lactaldehyde + NAD+ + H2O <=> (S)-Lactate + NADH + H+ (R01446, EC 1.2.1.22). Catalysed by lactaldehyde dehydrogenase / glycolaldehyde dehydrogenase: aldA.

## Modules complete in this genome
Phosphate acetyltransferase-acetate kinase pathway, acetyl-CoA => acetate (M00579)
